Peptidoglycan biosynthesis - Pirellula sp. SH-Sr6A
KEGG pathway pir00550
Organism: Pirellula sp. SH-Sr6A (Prokaryotes > Bacteria > Planctomycetota > Pirellula)
Projected from a reference pathway through KEGG orthologs, so not all of it need apply to this organism.
Class: Metabolism > Glycan biosynthesis and metabolism

Peptidoglycan is a macromolecule made of long aminosugar strands cross-linked by short peptides. It forms the cell wall in bacteria surrounding the cytoplasmic membrane. The glycan strands are typically comprised of repeating N-acetylglucosamine (GlcNAc) and N-acetylmuramic acid (MurNAc) disaccharides. Each MurNAc is linked to a peptide of three to five amino acid residues. Disaccharide subunits are first assembled on the cytoplasmic side of the bacterial membrane on a polyisoprenoid anchor (lipid I and II). Polymerization of disaccharide subunits by transglycosylases and cross-linking of glycan strands by transpeptidases occur on the other side of the membrane. Bacterial cell wall biosynthesis inhibitors form a major class of antibiotics.

## Reactions
- UDP-N-acetyl-3-(1-carboxyvinyl)-D-glucosamine => UDP-N-acetylmuramate. UDP-N-acetylmuramate + NAD+ <=> UDP-N-acetyl-3-(1-carboxyvinyl)-D-glucosamine + NADH + H+ (R03191, EC 1.3.1.98). Catalysed by UDP-N-acetylmuramate dehydrogenase: murB (VN12_18090).
- UDP-N-acetylmuramoyl-L-alanyl-D-glutamate => UDP-N-acetylmuramoyl-L-alanyl-gamma-D-glutamyl-meso-2,6-diaminopimelate. ATP + UDP-N-acetylmuramoyl-L-alanyl-D-glutamate + meso-2,6-Diaminoheptanedioate <=> ADP + Orthophosphate + UDP-N-acetylmuramoyl-L-alanyl-gamma-D-glutamyl-meso-2,6-diaminopimelate (R02788, EC 6.3.2.13). Catalysed by UDP-N-acetylmuramoyl-L-alanyl-D-glutamate--2,6-diaminopimelate ligase: murE (VN12_22940).
- UDP-N-acetyl-3-(1-carboxyvinyl)-D-glucosamine => UDP-N-acetylmuramate. UDP-N-acetylmuramate + NADP+ <=> UDP-N-acetyl-3-(1-carboxyvinyl)-D-glucosamine + NADPH + H+ (R03192, EC 1.3.1.98). Catalysed by UDP-N-acetylmuramate dehydrogenase: murB.
- trans,trans-Farnesyl diphosphate => di-trans,poly-cis-Undecaprenyl diphosphate. trans,trans-Farnesyl diphosphate + 8 Isopentenyl diphosphate <=> di-trans,poly-cis-Undecaprenyl diphosphate + 8 Diphosphate (R06447, EC 2.5.1.31). Catalysed by undecaprenyl diphosphate synthase: uppS (VN12_07875).
- di-trans,poly-cis-Undecaprenyl diphosphate => di-trans,poly-cis-Undecaprenyl phosphate. di-trans,poly-cis-Undecaprenyl diphosphate + H2O <=> di-trans,poly-cis-Undecaprenyl phosphate + Orthophosphate (R05627, EC 3.6.1.27). Catalysed by undecaprenyl-diphosphatase: uppP (VN12_21330).

## Other genes on the map
- dacB (VN12_20485): D-alanyl-D-alanine carboxypeptidase DacB precursor [K07258; EC 3.4.16.4]
